# Glyoxylate and dicarboxylate metabolism - Bradyrhizobium guangzhouense
KEGG pathway bgz00630
Organism: Bradyrhizobium guangzhouense (Prokaryotes > Bacteria > Alphaproteobacteria > Bradyrhizobium)
Genes are placed on KEGG's reference pathway by orthology. The organism may not use every step.
Class: Metabolism > Carbohydrate metabolism

[Glyoxylate cycle (module M00012, complete in this genome)]
(1) Acetyl-CoA + Oxaloacetate <=> Citrate. Citrate + CoA <=> Acetyl-CoA + H2O + Oxaloacetate (R00351, EC 2.3.3.1). Catalysed by citrate synthase: XH91_03915, XH91_03920, gltA (XH91_16735).
(2) Citrate <=> cis-Aconitate. Citrate <=> cis-Aconitate + H2O (R01325, EC 4.2.1.3). Catalysed by aconitate hydratase: acnA (XH91_02250).
(3) cis-Aconitate <=> Isocitrate. Isocitrate <=> cis-Aconitate + H2O (R01900, EC 4.2.1.3). Catalysed by aconitate hydratase: acnA.
(4) Isocitrate => Glyoxylate. Isocitrate <=> Succinate + Glyoxylate (R00479, EC 4.1.3.1). Catalysed by isocitrate/methylisocitrate lyase: XH91_26810.
(5) Acetyl-CoA + Glyoxylate <=> (S)-Malate. (S)-Malate + CoA <=> Acetyl-CoA + H2O + Glyoxylate (R00472, EC 2.3.3.9). Catalysed by malate synthase: XH91_06235.
(6) (S)-Malate <=> Oxaloacetate. (S)-Malate + NAD+ <=> Oxaloacetate + NADH + H+ (R00342, EC 1.1.1.37). Catalysed by malate dehydrogenase: mdh (XH91_02315).

[Propanoyl-CoA metabolism, propanoyl-CoA => succinyl-CoA (module M00741, complete in this genome)]
(1) Propanoyl-CoA => (S)-Methylmalonyl-CoA. ATP + Propanoyl-CoA + HCO3- <=> ADP + Orthophosphate + (S)-Methylmalonyl-CoA (R01859, EC 6.4.1.3). Catalysed by propionyl-CoA carboxylase alpha subunit: XH91_15155; propionyl-CoA carboxylase beta subunit: XH91_14765.
(2) (S)-Methylmalonyl-CoA => (R)-Methylmalonyl-CoA. (R)-Methylmalonyl-CoA <=> (S)-Methylmalonyl-CoA (R02765, EC 5.1.99.1). Catalysed by methylmalonyl-CoA/ethylmalonyl-CoA epimerase: mce (XH91_16425).
(3) (R)-Methylmalonyl-CoA <=> Succinyl-CoA (R00833, EC 5.4.99.2). Catalysed by methylmalonyl-CoA mutase: XH91_23890, XH91_23900.

[Photorespiration (module M00532, partly present)]
(1) D-Ribulose 1,5-bisphosphate => 2-Phosphoglycolate + 3-Phospho-D-glycerate. D-Ribulose 1,5-bisphosphate + Oxygen <=> 3-Phospho-D-glycerate + 2-Phosphoglycolate (R03140, EC 4.1.1.39). Catalysed by ribulose-bisphosphate carboxylase large chain: rbcL (XH91_26090), XH91_37745; ribulose-bisphosphate carboxylase small chain: XH91_26085, XH91_37750.
(2) 2-Phosphoglycolate => Glycolate. 2-Phosphoglycolate + H2O <=> Glycolate + Orthophosphate (R01334, EC 3.1.3.18). Catalysed by phosphoglycolate phosphatase: XH91_15380, XH91_17295, XH91_21760, XH91_34960, XH91_35125.
(3) Glycolate + Oxygen <=> Glyoxylate + Hydrogen peroxide (R00475, EC 1.1.3.15). Catalysed by glycolate dehydrogenase FAD-linked subunit: XH91_30425; glycolate dehydrogenase FAD-binding subunit: XH91_30410; glycolate dehydrogenase iron-sulfur subunit: XH91_30405.
(4) Hydrogen peroxide => Oxygen. Reaction R00009. No gene is listed for this step.
(5) From the product of step 3: Glyoxylate + L-Glutamate => 2-Oxoglutarate + Glycine. Glycine + 2-Oxoglutarate <=> Glyoxylate + L-Glutamate (R00372, EC 2.6.1.44). Catalysed by alanine-glyoxylate transaminase / serine-glyoxylate transaminase / serine-pyruvate transaminase: XH91_03240, XH91_11395.
  Alternative to step 5: Glyoxylate => Glycine. L-Alanine + Glyoxylate <=> Pyruvate + Glycine (R00369, EC 2.6.1.44). Catalysed by alanine-glyoxylate transaminase / serine-glyoxylate transaminase / serine-pyruvate transaminase: XH91_03240, XH91_11395.
(6) Glycine => L-Serine. 5,10-Methylenetetrahydrofolate + Glycine + H2O <=> Tetrahydrofolate + L-Serine (R00945, EC 2.1.2.1). Catalysed by glycine hydroxymethyltransferase: glyA (XH91_15865).
(7) L-Serine + Glyoxylate <=> Hydroxypyruvate + Glycine (R00588, EC 2.6.1.45). Catalysed by alanine-glyoxylate transaminase / serine-glyoxylate transaminase / serine-pyruvate transaminase: XH91_03240, XH91_11395.
(8) Hydroxypyruvate => D-Glycerate. D-Glycerate + NAD+ <=> Hydroxypyruvate + NADH + H+ (R01388, EC 1.1.1.26, 1.1.1.81). Catalysed by glyoxylate reductase: XH91_00335; glyoxylate/hydroxypyruvate reductase: XH91_06735, XH91_08575. Alternatively: D-Glycerate + NADP+ <=> Hydroxypyruvate + NADPH + H+ (R01392, EC 1.1.1.79, 1.1.1.81). Catalysed by glyoxylate/hydroxypyruvate reductase: XH91_06735, XH91_08575.
(9) D-Glycerate => 3-Phospho-D-glycerate. Reaction R01514. No gene is listed for this step.
(10) From the product of step 7: Glycine => Ammonia. Glycine + Tetrahydrofolate + NAD+ <=> 5,10-Methylenetetrahydrofolate + Ammonia + CO2 + NADH + H+ (R01221, EC 1.4.1.27). Catalysed by glycine cleavage system P protein (glycine dehydrogenase): XH91_12695; dihydrolipoyl dehydrogenase: XH91_02350, lpdA (XH91_16950); glycine cleavage system T protein (aminomethyltransferase): XH91_12705; glycine cleavage system H protein: gcvH (XH91_12700).

[Ethylmalonyl pathway (module M00373, partly present)]
(1) Acetyl-CoA => Acetoacetyl-CoA. 2 Acetyl-CoA <=> CoA + Acetoacetyl-CoA (R00238, EC 2.3.1.16, 2.3.1.9). Catalysed by acetyl-CoA C-acetyltransferase: XH91_24510, XH91_26955, XH91_29645, XH91_31235, XH91_03680, XH91_05860, XH91_14840, XH91_10610, XH91_32505, XH91_20940, XH91_20865.
(2) Acetoacetyl-CoA => (R)-3-Hydroxybutanoyl-CoA. (R)-3-Hydroxybutanoyl-CoA + NADP+ <=> Acetoacetyl-CoA + NADPH + H+ (R01977, EC 1.1.1.36). Catalysed by acetoacetyl-CoA reductase: XH91_03685.
(3) (R)-3-Hydroxybutanoyl-CoA => Crotonoyl-CoA. Reaction R03027. No gene is listed for this step.
(4) Crotonoyl-CoA => (2S)-Ethylmalonyl-CoA. (2S)-Ethylmalonyl-CoA + NADP+ <=> Crotonoyl-CoA + CO2 + NADPH + H+ (R09291, EC 1.3.1.85). Catalysed by crotonyl-CoA carboxylase/reductase: ccrA (XH91_36035).
(5) (2S)-Ethylmalonyl-CoA <=> (2R)-Ethylmalonyl-CoA (R09979, EC 5.1.99.1). Catalysed by methylmalonyl-CoA/ethylmalonyl-CoA epimerase: mce.
(6) (2R)-Ethylmalonyl-CoA => (2S)-Methylsuccinyl-CoA. Reaction R09292. No gene is listed for this step.
(7) (2S)-Methylsuccinyl-CoA => 2-Methylfumaryl-CoA. Reaction R09293. No gene is listed for this step.
(8) 2-Methylfumaryl-CoA => L-erythro-3-Methylmalyl-CoA. Reaction R05076. No gene is listed for this step.
(9) L-erythro-3-Methylmalyl-CoA => Propanoyl-CoA + Glyoxylate. Reaction R00934. No gene is listed for this step.
(10) Glyoxylate <=> L-Malyl-CoA. Reaction R00473. No gene is listed for this step.
(11) L-Malyl-CoA => (S)-Malate. Reaction R10612. No gene is listed for this step.
(12) From the product of step 9: Propanoyl-CoA => (S)-Methylmalonyl-CoA. Reaction R01859 (XH91_15155, XH91_14765), as in step 1 of module M00741.
(13) (S)-Methylmalonyl-CoA => (R)-Methylmalonyl-CoA. Reaction R02765 (mce), as in step 2 of module M00741.
(14) (R)-Methylmalonyl-CoA => Succinyl-CoA. Reaction R00833 (XH91_23890, XH91_23900), as in step 3 of module M00741.

[Further reactions]
  Glyoxylate => 2-Hydroxy-3-oxopropanoate. 2 Glyoxylate <=> 2-Hydroxy-3-oxopropanoate + CO2 (R00013, EC 4.1.1.47). Catalysed by tartronate-semialdehyde synthase: gcl (XH91_23295).
  Formate <=> CO2. Formate + NAD+ <=> H+ + CO2 + NADH (R00519, EC 1.17.1.9). Catalysed by formate dehydrogenase major subunit: XH91_23530, XH91_27965; formate dehydrogenase iron-sulfur subunit: XH91_23525; formate dehydrogenase subunit delta: XH91_23540; formate dehydrogenase subunit gamma: XH91_23520; formate dehydrogenase beta subunit: XH91_27970.
  Oxalyl-CoA => Formyl-CoA. Oxalyl-CoA <=> Formyl-CoA + CO2 (R01908, EC 4.1.1.8). Catalysed by oxalyl-CoA decarboxylase: oxc (XH91_23325).
  Glycolate <=> Glyoxylate. Glycolate + NADP+ <=> Glyoxylate + NADPH + H+ (R00465, EC 1.1.1.79). Catalysed by glyoxylate/hydroxypyruvate reductase: XH91_06735, XH91_08575.
  Glycolate => Glyoxylate. Glycolate + Acceptor <=> Glyoxylate + Reduced acceptor (R00476, EC 1.1.99.14). Catalysed by glycolate dehydrogenase FAD-linked subunit: XH91_30425; glycolate dehydrogenase FAD-binding subunit: XH91_30410; glycolate dehydrogenase iron-sulfur subunit: XH91_30405.
  Glycolate <=> Glyoxylate. Glycolate + NAD+ <=> Glyoxylate + NADH + H+ (R00717, EC 1.1.1.26). Catalysed by glyoxylate reductase: XH91_00335.
  L-Glutamate => L-Glutamine. ATP + L-Glutamate + Ammonia <=> ADP + Orthophosphate + L-Glutamine (R00253, EC 6.3.1.2). Catalysed by glutamine synthetase: glnA (XH91_16170), XH91_19950, XH91_33070.
  Hydroxypyruvate <=> 2-Hydroxy-3-oxopropanoate (R01394, EC 5.3.1.22). Catalysed by hydroxypyruvate isomerase: hyi (XH91_23290).
  D-Glycerate <=> 2-Hydroxy-3-oxopropanoate. D-Glycerate + NAD+ <=> 2-Hydroxy-3-oxopropanoate + NADH + H+ (R01745, EC 1.1.1.60). Catalysed by 2-hydroxy-3-oxopropionate reductase: XH91_23280.
  D-Glycerate <=> 2-Hydroxy-3-oxopropanoate. D-Glycerate + NADP+ <=> 2-Hydroxy-3-oxopropanoate + NADPH + H+ (R01747, EC 1.1.1.60). Catalysed by 2-hydroxy-3-oxopropionate reductase: XH91_23280.
  D-Glycerate => 2-Phospho-D-glycerate. D-Glycerate + ATP <=> 2-Phospho-D-glycerate + ADP (R08572, EC 2.7.1.165). Catalysed by glycerate 2-kinase: XH91_37295, XH91_05800.
  Acetate => Acetyl-CoA. ATP + Acetate + CoA <=> AMP + Diphosphate + Acetyl-CoA (R00235, EC 6.2.1.1). Catalysed by acetyl-CoA synthetase: acs (XH91_01580), XH91_29420, XH91_20815.
  4-Hydroxy-2-oxoglutarate <=> Pyruvate + Glyoxylate (R00470, EC 4.1.3.42). Catalysed by 2-dehydro-3-deoxyphosphogluconate aldolase / (4S)-4-hydroxy-2-oxoglutarate aldolase: XH91_20945.
  N-Formylderivatives => Formate. Formamide + H2O <=> Formate + Ammonia (R00524, EC 3.5.1.49). Catalysed by formamidase: XH91_33545.
  N-Formylderivatives => Formate. 10-Formyltetrahydrofolate + H2O <=> Formate + Tetrahydrofolate (R00944, EC 3.5.1.10). Catalysed by formyltetrahydrofolate deformylase: purU (XH91_11720).
  N-Formylderivatives => Formate. L-Formylkynurenine + H2O <=> Formate + L-Kynurenine (R01959, EC 3.5.1.9). Catalysed by arylformamidase: XH91_20015.
  meso-Tartaric acid <=> 2-Hydroxy-3-oxosuccinate. meso-Tartaric acid + NAD+ <=> 2-Hydroxy-3-oxosuccinate + NADH + H+ (R02545, EC 1.1.1.93). Catalysed by tartrate dehydrogenase/decarboxylase / D-malate dehydrogenase: XH91_24610, XH91_37300, XH91_09310.
  (R,R)-Tartaric acid <=> 2-Hydroxy-3-oxosuccinate. (R,R)-Tartaric acid + NAD+ <=> 2-Hydroxy-3-oxosuccinate + NADH + H+ (R06180, EC 1.1.1.93). Catalysed by tartrate dehydrogenase/decarboxylase / D-malate dehydrogenase: XH91_24610, XH91_37300, XH91_09310.

[Compounds on the reference map, across all species]
Oxygen; CO2; Ammonia; Pyruvate; Acetyl-CoA; L-Glutamate; 2-Oxoglutarate; Hydrogen peroxide; Acetate; Oxaloacetate; Glycine; Succinate; Glyoxylate; Formate; L-Glutamine; L-Serine; Succinyl-CoA; Propanoyl-CoA; Glycerone phosphate; Butanoyl-CoA; (S)-Malate; Citrate; Glycolate; Hydroxypyruvate; 3-Phospho-D-glycerate; Oxalate; D-Glycerate; Glycolaldehyde; Isocitrate; Oxalyl-CoA; Acetoacetyl-CoA; cis-Aconitate; meso-Tartaric acid; 2-Phospho-D-glycerate; (S)-Methylmalonyl-CoA; Formyl-CoA; Crotonoyl-CoA; Pentanoyl-CoA; (R,R)-Tartaric acid; Dihydroxyfumarate; 2-Phosphoglycolate; 4-Hydroxy-2-oxoglutarate; 2-Hydroxy-3-oxopropanoate; D-Ribulose 1,5-bisphosphate; (R)-Methylmalonyl-CoA; Ethylene glycol; Mesaconate; 3-Ethylmalate; 3-Oxalomalate; 3-Propylmalate; Formyl phosphate; 2-Hydroxy-3-oxoadipate; 2-Hydroxy-3-oxosuccinate; trans-2,3-Epoxysuccinate; (R)-3-Hydroxybutanoyl-CoA; L-threo-3-Methylaspartate; L-Malyl-CoA; L-erythro-3-Methylmalyl-CoA; 2-Methylfumaryl-CoA; N-Formylderivatives; (2S)-Ethylmalonyl-CoA; (2S)-Methylsuccinyl-CoA; (2R)-Ethylmalonyl-CoA; D-Ribulose 1-phosphate

[Modules complete in this genome]
  Glyoxylate cycle (M00012)
  Propanoyl-CoA metabolism, propanoyl-CoA => succinyl-CoA (M00741)
  Glycine cleavage system (M00621)

[Related pathways]
  Glycolysis / Gluconeogenesis; Citrate cycle (TCA cycle); Pentose phosphate pathway; Ascorbate and aldarate metabolism; Fatty acid degradation; Purine metabolism; Alanine, aspartate and glutamate metabolism; Glycine, serine and threonine metabolism; Pyruvate metabolism; Carbon fixation by Calvin cycle; Vitamin B6 metabolism; Nitrogen metabolism
